Ubiquinone and other terpenoid-quinone biosynthesis - Homoserinimonas hongtaonis
KEGG pathway salc00130
Organism: Homoserinimonas hongtaonis (Prokaryotes > Bacteria > Actinomycetota > Homoserinimonas)
Derived from the reference map by orthology, which does not show that the pathway is active here.
Class: Metabolism > Metabolism of cofactors and vitamins

Ubiquinone (UQ), also called coenzyme Q, and plastoquinone (PQ) are electron carriers in oxidative phosphorylation and photosynthesis, respectively. The quinoid nucleus of ubiquinone is derived from the shikimate pathway; 4-hydroxybenzoate is directly formed from chorismate in bacteria, while it can be formed from either chorismate or tyrosine in yeast. The following biosynthesis of terpenoid moiety involves reactions of prenylation, decarboxylation, and three hydroxylations alternating with three methylations. The order of these reactions are somewhat different between bacteria and yeast. Phylloquinone (vitamin K1), menaquinone (vitamin K2), and tocopherol (vitamin E) are fat-soluble vitamins. Phylloquinone is a compound present in all photosynthetic plants serving as a cofactor for photosystem I-mediated electron transport. Menaquinone is an obligatory component of the electron-transfer pathway in bacteria.

Menaquinone biosynthesis, chorismate (+ polyprenyl-PP) => menaquinol (module M00116, partly present)
1) Chorismate <=> Isochorismate (R01717, EC 5.4.4.2). Catalysed by menaquinone-specific isochorismate synthase: C2138_00945.
2) Isochorismate => 2-Succinyl-5-enolpyruvyl-6-hydroxy-3-cyclohexene-1-carboxylate. Isochorismate + 2-Oxoglutarate <=> 2-Succinyl-5-enolpyruvyl-6-hydroxy-3-cyclohexene-1-carboxylate + CO2 (R08165, EC 2.2.1.9). Catalysed by 2-succinyl-5-enolpyruvyl-6-hydroxy-3-cyclohexene-1-carboxylate synthase: menD (C2138_00935).
3) 2-Succinyl-5-enolpyruvyl-6-hydroxy-3-cyclohexene-1-carboxylate => (1R,6R)-6-Hydroxy-2-succinylcyclohexa-2,4-diene-1-carboxylate. Reaction R08166. No gene is listed for this step.
4) (1R,6R)-6-Hydroxy-2-succinylcyclohexa-2,4-diene-1-carboxylate => 2-Succinylbenzoate. 2-Succinylbenzoate + H2O <=> (1R,6R)-6-Hydroxy-2-succinylcyclohexa-2,4-diene-1-carboxylate (R04031, EC 4.2.1.113). Catalysed by o-succinylbenzoate synthase: C2138_00685.
5) 2-Succinylbenzoate => 2-Succinylbenzoyl-CoA. ATP + 2-Succinylbenzoate + CoA <=> AMP + Diphosphate + 2-Succinylbenzoyl-CoA (R04030, EC 6.2.1.26). Catalysed by o-succinylbenzoate---CoA ligase: C2138_00700.
6) 2-Succinylbenzoyl-CoA <=> 1,4-Dihydroxy-2-naphthoyl-CoA. 2-Succinylbenzoyl-CoA <=> 1,4-Dihydroxy-2-naphthoyl-CoA + H2O (R07263, EC 4.1.3.36). Catalysed by naphthoate synthase: C2138_00695.
7) 1,4-Dihydroxy-2-naphthoyl-CoA => 1,4-Dihydroxy-2-naphthoate. Reaction R07262. No gene is listed for this step.
8) 1,4-Dihydroxy-2-naphthoate + all-trans-Polyprenyl diphosphate => Demethylmenaquinol. all-trans-Polyprenyl diphosphate + 1,4-Dihydroxy-2-naphthoate <=> Demethylmenaquinol + Diphosphate + CO2 (R10757, EC 2.5.1.74). Catalysed by 1,4-dihydroxy-2-naphthoate polyprenyltransferase: C2138_00720.
9) Demethylmenaquinol => Menaquinol. Demethylmenaquinol + S-Adenosyl-L-methionine <=> Menaquinol + S-Adenosyl-L-homocysteine (R09736, EC 2.1.1.163). Catalysed by demethylmenaquinone methyltransferase / 2-methoxy-6-polyprenyl-1,4-benzoquinol methylase: C2138_00950.

Further reactions
  2-Methoxy-6-all-trans-polyprenyl-1,4-benzoquinol => 5-Methoxy-2-methyl-3-(all-trans-polyprenyl)benzene-1,4-diol. S-Adenosyl-L-methionine + 2-Methoxy-6-all-trans-polyprenyl-1,4-benzoquinol <=> S-Adenosyl-L-homocysteine + 5-Methoxy-2-methyl-3-(all-trans-polyprenyl)benzene-1,4-diol (R09737, EC 2.1.1.201). Catalysed by demethylmenaquinone methyltransferase / 2-methoxy-6-polyprenyl-1,4-benzoquinol methylase: C2138_00950.
  Phylloquinone => Phylloquinol. Phylloquinone + NADH + H+ <=> Phylloquinol + NAD+ (R03816, EC 1.6.5.2). Catalysed by NAD(P)H dehydrogenase (quinone): C2138_08085, C2138_12920.
  Menaquinone => Menaquinol. Menaquinone + H+ + NADH <=> Menaquinol + NAD+ (R02964, EC 1.6.5.2). Catalysed by NAD(P)H dehydrogenase (quinone): C2138_08085, C2138_12920.
  2-Polyprenyl-6-methoxy-1,4-benzoquinone + S-Adenosyl-L-methionine <=> 2-Polyprenyl-3-methyl-6-methoxy-1,4-benzoquinone + S-Adenosyl-L-homocysteine (R08774). Catalysed by demethylmenaquinone methyltransferase / 2-methoxy-6-polyprenyl-1,4-benzoquinol methylase: C2138_00950.
